NAD(+) biosynthesis in Aplosporella prunicola CBS 121167

Class: Cofactor biosynthesis. Proteins placed by automatic annotation (unreviewed entries).

Sub-pathway: nicotinate D-ribonucleotide from nicotinate
Step 1 of 1: nicotinate phosphoribosyltransferase (EC 6.3.4.21). Genes: K452DRAFT_229409 (A0A6A6BCR2)
  5-phospho-alpha-D-ribose 1-diphosphate + nicotinate + ATP + H2O = nicotinate beta-D-ribonucleotide + ADP + phosphate + diphosphate [RHEA:36163]

Sub-pathway: quinolinate from L-kynurenine
Step 1 of 3: kynurenine 3-monooxygenase (EC 1.14.13.9). Genes: BNA4 (K452DRAFT_359393, A0A6A6BAC9)
  L-kynurenine + NADPH + O2 + H(+) = 3-hydroxy-L-kynurenine + NADP(+) + H2O [RHEA:20545]
Step 2 of 3: kynureninase (EC 3.7.1.3). Genes: BNA5 (K452DRAFT_362862, A0A6A6AY88), BNA5 (K452DRAFT_276719, A0A6A6B7C3)
  L-kynurenine + H2O = anthranilate + L-alanine + H(+) [RHEA:16813]
  3-hydroxy-L-kynurenine + H2O = 3-hydroxyanthranilate + L-alanine + H(+) [RHEA:25143]
Step 3 of 3: 3-hydroxyanthranilate 3,4-dioxygenase (EC 1.13.11.6). Genes: BNA1 (K452DRAFT_355084, A0A6A6BTQ6)
  3-hydroxyanthranilate + O2 = (2Z,4Z)-2-amino-3-carboxymuconate 6-semialdehyde [RHEA:17953]

Sub-pathway: nicotinate D-ribonucleotide from quinolinate
Step 1 of 1: nicotinate-nucleotide diphosphorylase (carboxylating) (EC 2.4.2.19). Genes: K452DRAFT_295889 (A0A6A6BJX7)
  nicotinate beta-D-ribonucleotide + CO2 + diphosphate = quinolinate + 5-phospho-alpha-D-ribose 1-diphosphate + 2 H(+) [RHEA:12733]

Sub-pathway: deamido-NAD(+) from nicotinate D-ribonucleotide
Step 1 of 1: nicotinate-nucleotide adenylyltransferase (EC 2.7.7.18); nicotinamide-nucleotide adenylyltransferase (EC 2.7.7.1). Genes: K452DRAFT_292382 (A0A6A6B155), K452DRAFT_250872 (A0A6A6BH84)
  nicotinate beta-D-ribonucleotide + ATP + H(+) = deamido-NAD(+) + diphosphate [RHEA:22860]
  beta-nicotinamide D-ribonucleotide + ATP + H(+) = diphosphate + NAD(+) [RHEA:21360]

Sub-pathway: NAD(+) from deamido-NAD(+) (L-Gln route)
Step 1 of 1: NAD(+) synthase (glutamine-hydrolyzing) (EC 6.3.5.1). Genes: K452DRAFT_316825 (A0A6A6BJ72)
  deamido-NAD(+) + L-glutamine + ATP + H2O = L-glutamate + AMP + diphosphate + NAD(+) + H(+) [RHEA:24384]
